MapMan bin: Chromatin organisation > nucleosome remodeling > ISWI chromatin remodeling complexes > ISWI-CDM complex > component MSI3
Species: Setaria viridis
Database: MapMan bin assignment (PLAZA 5.0)
Identifier: 12.4.2.2.2
Parent bin: Chromatin organisation > nucleosome remodeling > ISWI chromatin remodeling complexes > ISWI-CDM complex

Genes assigned to this bin (1):
- LOC117843905 (histone-binding protein MSI1)
